Protein lipoylation via exogenous pathway in Lentilactobacillus farraginis DSM 18382 = JCM 14108

Class: Protein modification. Proteins placed by automatic annotation (unreviewed entries).

Sub-pathway: protein N(6)-(lipoyl)lysine from lipoate
Step 1 of 2: lipoate--protein ligase (EC 6.3.1.20). Genes: FD41_GL000161 (X0P9W6), FD41_GL001180 (X0PCK8), FD41_GL001089 (X0QHC2), FD41_GL000700 (A0A0R1VJA5), FD41_GL002009 (A0A0R1VYV7), FD41_GL001754 (A0A0R1W060)
  L-lysyl-[lipoyl-carrier protein] + (R)-lipoate + ATP = N(6)-[(R)-lipoyl]-L-lysyl-[lipoyl-carrier protein] + AMP + diphosphate + H(+) [RHEA:49288]
